Edwardsiella tarda GT15
=======================

Carbohydrate-active enzymes of this genome, by CAZy family (locus or protein name [GenBank protein]).
Taxonomy ID: 636
Lineage: cellular organisms; Bacteria; Pseudomonadati; Pseudomonadota; Gammaproteobacteria; Enterobacterales; Hafniaceae; Edwardsiella
Glycoside Hydrolases (GH) in 33 proteins; GlycosylTransferases (GT) in 36 proteins; Polysaccharide Lyases (PL) in 2 proteins; Carbohydrate Esterases (CE) in 3 proteins; Carbohydrate-Binding Modules (CBM) in 7 proteins

GH1 (1): NMD66_02440 [XEH76448.1]
GH2 (1): NMD66_07465 [XEH77586.1]
GH3 (2): NMD66_05400 (BglX) [XEH76951.1]; NMD66_09125 (NagZ) [XEH74621.1]
GH4 (2): NMD66_07540 [XEH77345.1]; NMD66_02270 [XEH76418.1]
GH8 (1): NMD66_00680 (BcsZ) [XEH76131.1]
GH20 (1): NMD66_04330 [XEH77564.1]
GH23 (10): NMD66_09250 [XEH74643.1]; NMD66_16655 [XEH75909.1]; NMD66_13665 (SltY) [XEH77651.1]; NMD66_16520 [XEH75894.1]; NMD66_16395 (fragment) [XEH75884.1]; NMD66_03875 [XEH76691.1]; NMD66_12520 (MltF) [XEH75212.1]; NMD66_15275 (MltC) [XEH75701.1]; NMD66_04090 [XEH76727.1]; NMD66_16800 (fragment) [XEH75926.1]
GH23+CBM50+CBM50 (1): NMD66_03150 (MltD) [XEH76569.1]
GH31 (1): NMD66_02230 [XEH76412.1]
GH73 (1): NMD66_10790 (FlgJ) [XEH74907.1]
GH77 (1): NMD66_01040 (MalQ) [XEH76198.1]
GH102 (1): NMD66_12790 (MltA) [XEH75266.1]
GH103 (1): NMD66_04875 (MltB) [XEH76858.1]
GH105 (1): NMD66_04775 [XEH76839.1]
GH108 (1): NMD66_07955 [XEH77417.1]
GH154 (1): NMD66_04790 [XEH76842.1]
GH186 (1): NMD66_11130 [XEH74967.1]
GHnc (2): NMD66_17375 [XEH77752.1]; NMD66_06630 (MltG) [XEH77186.1]
GT2 (6): NMD66_07450 [XEH77329.1]; NMD66_11125 (MdoH) [XEH74966.1]; NMD66_00670 (BcsA) [XEH76129.1]; NMD66_10965 [XEH74936.1]; NMD66_16255 [XEH75861.1]; NMD66_10570 (ArnC) [XEH74867.1]
GT4 (8): NMD66_16215 [XEH75853.1]; NMD66_10960 [XEH74935.1]; NMD66_16240 [XEH75858.1]; NMD66_10945 [XEH74932.1]; NMD66_16220 [XEH75854.1]; NMD66_16245 [XEH75859.1]; NMD66_16225 [XEH75855.1]; NMD66_10950 [XEH74933.1]
GT5 (1): NMD66_01015 (GlgA) [XEH76193.1]
GT9 (3): NMD66_16235 (RfaQ) [XEH75857.1]; NMD66_16205 (RfaC) [XEH75852.1]; NMD66_16200 (RfaF) [XEH75851.1]
GT19 (1): NMD66_12630 (LpxB) [XEH75234.1]
GT25 (1): NMD66_05880 [XEH77041.1]
GT26 (1): NMD66_16040 (RffM) [XEH75821.1]
GT28 (1): NMD66_13170 (MurG) [XEH75334.1]
GT30 (1): NMD66_16250 (WaaA) [XEH75860.1]
GT35 (3): NMD66_01010 (GlgP) [XEH77533.1]; NMD66_03975 (GlgP) [XEH76705.1]; NMD66_01045 (MalP) [XEH76199.1]
GT51 (3): NMD66_12890 (MrcB) [XEH75282.1]; NMD66_13720 (MtgA) [XEH75428.1]; NMD66_01185 (MrcA) [XEH76227.1]
GT56 (1): NMD66_16050 [XEH75823.1]
GT83 (1): NMD66_10555 (ArnT) [XEH74864.1]
GT119 (2): NMD66_04140 (MrdB) [XEH76736.1]; NMD66_13175 (FtsW) [XEH77645.1]
GT120 (1): NMD66_16045 (WzyE) [XEH75822.1]
GTnc (2): NMD66_16085 (WecB) [XEH77680.1]; NMD66_16210 (fragment) [XEH77682.1]
PL8 (2): NMD66_02685 [XEH76492.1]; NMD66_02690 [XEH76493.1]
CE9 (2): NMD66_04300 (NagA) [XEH76759.1]; NMD66_04770 (NagA) [XEH77568.1]
CE11 (1): NMD66_13140 (LpxC) [XEH75330.1]
CBM34+GH13 (1): NMD66_12060 (MalZ) [XEH75131.1]
CBM48+GH13 (2): NMD66_01025 (GlgX) [XEH76195.1]; NMD66_01030 (GlgB) [XEH76196.1]
CBM50 (2): NMD66_09940 (MepM) [XEH74763.1]; NMD66_02890 (NlpD) [XEH76529.1]
CBM50+CBM50 (1): NMD66_14890 (AmiB) [XEH77665.1]